Ubiquinone and other terpenoid-quinone biosynthesis - Kaistella sp. 97-N-M2
KEGG pathway kaq00130
Organism: Kaistella sp. 97-N-M2 (Prokaryotes > Bacteria > Bacteroidota > Kaistella)
Derived from the reference map by orthology, which does not show that the pathway is active here.
Only part of this genome's gene assignments is listed here.
Class: Metabolism > Metabolism of cofactors and vitamins

[Menaquinone biosynthesis, chorismate (+ polyprenyl-PP) => menaquinol (module M00116, partly present)]
1) Chorismate <=> Isochorismate. Reaction R01717.
2) Isochorismate => 2-Succinyl-5-enolpyruvyl-6-hydroxy-3-cyclohexene-1-carboxylate. Isochorismate + 2-Oxoglutarate <=> 2-Succinyl-5-enolpyruvyl-6-hydroxy-3-cyclohexene-1-carboxylate + CO2 (R08165, EC 2.2.1.9). Catalysed by 2-succinyl-5-enolpyruvyl-6-hydroxy-3-cyclohexene-1-carboxylate synthase: menD (L0B70_05095).
3) 2-Succinyl-5-enolpyruvyl-6-hydroxy-3-cyclohexene-1-carboxylate => (1R,6R)-6-Hydroxy-2-succinylcyclohexa-2,4-diene-1-carboxylate. Reaction R08166.
4) (1R,6R)-6-Hydroxy-2-succinylcyclohexa-2,4-diene-1-carboxylate => 2-Succinylbenzoate. 2-Succinylbenzoate + H2O <=> (1R,6R)-6-Hydroxy-2-succinylcyclohexa-2,4-diene-1-carboxylate (R04031, EC 4.2.1.113). Catalysed by o-succinylbenzoate synthase: menC (L0B70_08195).
5) 2-Succinylbenzoate => 2-Succinylbenzoyl-CoA. ATP + 2-Succinylbenzoate + CoA <=> AMP + Diphosphate + 2-Succinylbenzoyl-CoA (R04030, EC 6.2.1.26). Catalysed by o-succinylbenzoate---CoA ligase: L0B70_07020.
6) 2-Succinylbenzoyl-CoA <=> 1,4-Dihydroxy-2-naphthoyl-CoA. Reaction R07263.
7) 1,4-Dihydroxy-2-naphthoyl-CoA => 1,4-Dihydroxy-2-naphthoate. Reaction R07262.
8) 1,4-Dihydroxy-2-naphthoate + all-trans-Polyprenyl diphosphate => Demethylmenaquinol. all-trans-Polyprenyl diphosphate + 1,4-Dihydroxy-2-naphthoate <=> Demethylmenaquinol + Diphosphate + CO2 (R10757, EC 2.5.1.74). Catalysed by 1,4-dihydroxy-2-naphthoate polyprenyltransferase: menA (L0B70_00075).
9) Demethylmenaquinol => Menaquinol. Demethylmenaquinol + S-Adenosyl-L-methionine <=> Menaquinol + S-Adenosyl-L-homocysteine (R09736, EC 2.1.1.163). Catalysed by demethylmenaquinone methyltransferase / 2-methoxy-6-polyprenyl-1,4-benzoquinol methylase: ubiE (L0B70_09245).

[Further reactions]
  2-Methoxy-6-all-trans-polyprenyl-1,4-benzoquinol => 5-Methoxy-2-methyl-3-(all-trans-polyprenyl)benzene-1,4-diol. S-Adenosyl-L-methionine + 2-Methoxy-6-all-trans-polyprenyl-1,4-benzoquinol <=> S-Adenosyl-L-homocysteine + 5-Methoxy-2-methyl-3-(all-trans-polyprenyl)benzene-1,4-diol (R09737, EC 2.1.1.201). Catalysed by demethylmenaquinone methyltransferase / 2-methoxy-6-polyprenyl-1,4-benzoquinol methylase: ubiE.
  3-(4-Hydroxyphenyl)pyruvate => Homogentisate. 3-(4-Hydroxyphenyl)pyruvate + Oxygen <=> Homogentisate + CO2 (R02521, EC 1.13.11.27). Catalysed by 4-hydroxyphenylpyruvate dioxygenase: hppD (L0B70_08650).
  2-Polyprenyl-6-methoxy-1,4-benzoquinone + S-Adenosyl-L-methionine <=> 2-Polyprenyl-3-methyl-6-methoxy-1,4-benzoquinone + S-Adenosyl-L-homocysteine (R08774). Catalysed by demethylmenaquinone methyltransferase / 2-methoxy-6-polyprenyl-1,4-benzoquinol methylase: ubiE.
